L-lysine degradation via saccharopine pathway in Sedimenticola selenatireducens

Class: Amino-acid degradation. Proteins placed by automatic annotation (unreviewed entries).

Sub-pathway: glutaryl-CoA from L-lysine
Step 6 of 6: dihydrolipoyllysine-residue succinyltransferase (EC 2.3.1.61). Genes: odhB (FHP88_09670, A0A557SCY8)
  N(6)-[(R)-dihydrolipoyl]-L-lysyl-[protein] + succinyl-CoA = N(6)-[(R)-S(8)-succinyldihydrolipoyl]-L-lysyl-[protein] + CoA [RHEA:15213]
